# dscam
Organism: Xenopus tropicalis

Receptors in cell-cell communication lists:
- unc5c: listed by ConnectomeDB2025; inferred from the human pair; PMID 22685302